L-cysteine biosynthesis in Cariama cristata

Class: Amino-acid biosynthesis. Proteins placed by automatic annotation (unreviewed entries).

Sub-pathway: L-cysteine from L-homocysteine and L-serine
Step 1 of 2: cystathionine beta-synthase (EC 4.2.1.22). Genes: N322_11969 (A0A091MBH0)
  L-homocysteine + L-serine = L,L-cystathionine + H2O [RHEA:10112]
Step 2 of 2: cystathionine gamma-lyase (EC 4.4.1.1); homocysteine desulfhydrase (EC 4.4.1.2). Genes: N322_03871 (A0A091MDI1)
  L,L-cystathionine + H2O = 2-oxobutanoate + L-cysteine + NH4(+) [RHEA:14005]
  L-homocysteine + H2O = 2-oxobutanoate + hydrogen sulfide + NH4(+) + H(+) [RHEA:14501]
  L-cysteine + H2O = hydrogen sulfide + pyruvate + NH4(+) + H(+) [RHEA:24931]
  L-homoserine = 2-oxobutanoate + NH4(+) [RHEA:24923]
  L-selenocystathionine + H2O = L-selenocysteine + 2-oxobutanoate + NH4(+) [RHEA:31151]
